iron reduction and absorption

Organism: Helianthus annuus
Source: SunflowerCyc enzyme list, placed on PMN pathways by enzyme name (computationally predicted pathway/genome database)

Identifier: PWY-5934
Synonyms: Fe(III)-reduction; Fe(II) transport; Fe(III)-chelation and Fe(II) transport; strategy I iron uptake
Pathway class: Iron Metabolism
Evidence in the reference record: experimental
References: PMID 10067892, 11389759, 12084823

Summary (from the reference record of this pathway):
Iron deficiency effects all aspects of plant development especially photosynthesis, respiration, and growth processes. Though abundant in soil iron is frequently in an insoluble form and consequently plants have evolved several tightly regulated strategies to absorb this vital micronutrient. Chelation of Fe3+ by secreted molecules from the plant roots is one such strategy [PMID 17449639]. Under low Fe conditions an iron chelate reductase is induced wich reduce the Fe3+ to Fe2+. This is then taken into the plant by Fe-regulated transporters in the roots, this mechanism is wide spread in non graminaceous plants.

Steps:
1. 2 siderophore-bound Fe(III) + NADH => 2 siderophore-bound Fe(II) + NAD+ + H+ (EC 1.16.1.7; FERRIC-CHELATE-REDUCTASE-RXN)
   enzyme: ferric-chelate reductase (NADH), encoded by HanXRQChr04g0121351, HanXRQChr09g0252491, HanXRQChr05g0155311, HanXRQChr00c0020g0571101, HanXRQChr14g0462481, HanXRQChr14g0440361, HanXRQChr06g0171451
2. a siderophore-bound Fe(II) + H+ => a siderophore + Fe2+ (RXN-14960; spontaneous)
3. 2 Fe2+ [out] => 2 Fe2+ [in] (TRANS-RXN-171; location: extracellular space to cytosol)
   enzyme: iron regulated transporter, encoded by HanXRQChr06g0176091, HanXRQChr15g0465031

Genes (9): HanXRQChr04g0121351, HanXRQChr09g0252491, HanXRQChr05g0155311, HanXRQChr00c0020g0571101, HanXRQChr14g0462481, HanXRQChr14g0440361, HanXRQChr06g0171451, HanXRQChr06g0176091, HanXRQChr15g0465031
